3',5'-cyclic di-GMP biosynthesis in Salmonella enterica subsp. arizonae serovar 62:z4,z23:-

Class: Purine metabolism. Proteins placed by automatic annotation (unreviewed entries).

Member: diguanylate cyclase (EC 2.7.7.65). Genes: SARI_00950 (A9MMJ3)
  2 GTP = 3',3'-c-di-GMP + 2 diphosphate [RHEA:24898]
